# Inositol phosphate metabolism - Granulosicoccus antarcticus
KEGG pathway gai00562
Organism: Granulosicoccus antarcticus (Prokaryotes > Bacteria > other Gammaproteobacteria > Granulosicoccus)
Derived from the reference map by orthology, which does not show that the pathway is active here.
Class: Metabolism > Carbohydrate metabolism

[Reactions]
  1D-myo-Inositol 3-phosphate => myo-Inositol. 1D-myo-Inositol 3-phosphate + H2O <=> myo-Inositol + Orthophosphate (R01187, EC 3.1.3.25). Catalysed by myo-inositol-1(or 4)-monophosphatase: suhB_1 (IMCC3135_16580), suhB_2 (IMCC3135_25650), suhB_3 (IMCC3135_28965).
  Inositol 1-phosphate => myo-Inositol. Inositol 1-phosphate + H2O <=> myo-Inositol + Orthophosphate (R01185, EC 3.1.3.25). Catalysed by myo-inositol-1(or 4)-monophosphatase: suhB_1, suhB_2, suhB_3.
  myo-Inositol <=> 2,4,6/3,5-Pentahydroxycyclohexanone. myo-Inositol + NAD+ <=> 2,4,6/3,5-Pentahydroxycyclohexanone + NADH + H+ (R01183, EC 1.1.1.18). Catalysed by myo-inositol 2-dehydrogenase / D-chiro-inositol 1-dehydrogenase: idhA_1 (IMCC3135_06330), idhA_2 (IMCC3135_16520).
  2,4,6/3,5-Pentahydroxycyclohexanone <=> 3D-3,5/4-Trihydroxycyclohexane-1,2-dione. 2,4,6/3,5-Pentahydroxycyclohexanone <=> 3D-3,5/4-Trihydroxycyclohexane-1,2-dione + H2O (R02782, EC 4.2.1.44). Catalysed by inosose dehydratase: iolE_1 (IMCC3135_16510), iolE_2 (IMCC3135_21450).
  3D-3,5/4-Trihydroxycyclohexane-1,2-dione => 5-Deoxy-D-glucuronate. 3D-3,5/4-Trihydroxycyclohexane-1,2-dione + H2O <=> 5-Deoxy-D-glucuronate (R08603, EC 3.7.1.22). Catalysed by 3D-(3,5/4)-trihydroxycyclohexane-1,2-dione acylhydrolase (decyclizing): iolD (IMCC3135_21445).
  5-Deoxy-D-glucuronate <=> 2-Deoxy-5-keto-D-gluconic acid (R08503, EC 5.3.1.30). Catalysed by 5-deoxy-glucuronate isomerase: iolB_1 (IMCC3135_16505), iolB_2 (IMCC3135_21435).
  2-Deoxy-5-keto-D-gluconic acid => 2-Deoxy-5-keto-D-gluconic acid 6-phosphate. 2-Deoxy-5-keto-D-gluconic acid + ATP <=> 2-Deoxy-5-keto-D-gluconic acid 6-phosphate + ADP (R05661, EC 2.7.1.92). Catalysed by 5-dehydro-2-deoxygluconokinase: iolC_1 (IMCC3135_16515), iolC_2 (IMCC3135_21440).
  3-Oxopropanoate => Acetyl-CoA. 3-Oxopropanoate + CoA + NAD+ <=> Acetyl-CoA + CO2 + NADH + H+ (R00705, EC 1.2.1.18, 1.2.1.27). Catalysed by malonate-semialdehyde dehydrogenase (acetylating) / methylmalonate-semialdehyde dehydrogenase: bauC_1 (IMCC3135_08115), bauC_2 (IMCC3135_13845), bauC_3 (IMCC3135_14010), bauC_4 (IMCC3135_14995).
  3-Oxopropanoate => Acetyl-CoA. 3-Oxopropanoate + CoA + NADP+ <=> Acetyl-CoA + CO2 + NADPH + H+ (R00706, EC 1.2.1.18). Catalysed by malonate-semialdehyde dehydrogenase (acetylating) / methylmalonate-semialdehyde dehydrogenase: bauC_1, bauC_2, bauC_3, bauC_4.
  Glycerone phosphate => D-Glyceraldehyde 3-phosphate. D-Glyceraldehyde 3-phosphate <=> Glycerone phosphate (R01015, EC 5.3.1.1). Catalysed by triosephosphate isomerase (TIM): tpiA (IMCC3135_11050).
  myo-Inositol 4-phosphate => myo-Inositol. myo-Inositol 4-phosphate + H2O <=> myo-Inositol + Orthophosphate (R01186, EC 3.1.3.25). Catalysed by myo-inositol-1(or 4)-monophosphatase: suhB_1, suhB_2, suhB_3.
  1D-chiro-Inositol <=> 1-Keto-D-chiro-inositol. 1D-chiro-Inositol + NAD+ <=> 1-Keto-D-chiro-inositol + NADH + H+ (R09951, EC 1.1.1.369). Catalysed by myo-inositol 2-dehydrogenase / D-chiro-inositol 1-dehydrogenase: idhA_1, idhA_2.
  1-Keto-D-chiro-inositol <=> 2,4,6/3,5-Pentahydroxycyclohexanone (R09952, EC 5.3.99.11). Catalysed by 2-keto-myo-inositol isomerase: IMCC3135_21485.
